L-phenylalanine degradation in Bordetella pertussis 18323

Class: Amino-acid degradation. Proteins placed by automatic annotation (unreviewed entries).

Sub-pathway: acetoacetate and fumarate from L-phenylalanine
Step 4 of 6: homogentisate 1,2-dioxygenase (EC 1.13.11.5). Genes: hmgA (BN118_2799, A0A0T7CRB1)
  homogentisate + O2 = 4-maleylacetoacetate + H(+) [RHEA:15449]

Not placed at a step:
Other members. Genes: fahA (BN118_2800, A0A0T7CRQ1)
